Organism: Podiceps cristatus. Proteins placed by automatic annotation (unreviewed entries).

Sub-pathway: UDP-alpha-D-xylose from UDP-alpha-D-glucuronate
Step 1 of 1: UDP-glucuronate decarboxylase (EC 4.1.1.35). Genes: N338_03833 (A0A094NCT3)
  UDP-alpha-D-glucuronate + H(+) = UDP-alpha-D-xylose + CO2 [RHEA:23916]

Pathway: UDP-alpha-D-xylose biosynthesis (nucleotide-sugar biosynthesis) in Podiceps cristatus.
